Mismatch repair - Morococcus cerebrosus
KEGG pathway mcer03430
Organism: Morococcus cerebrosus (Prokaryotes > Bacteria > Betaproteobacteria > Morococcus)
Projected from a reference pathway through KEGG orthologs, so not all of it need apply to this organism.
Class: Genetic Information Processing > Replication and repair

[Genes]
- mutS (MON37_00010): DNA mismatch repair protein MutS [K03555]
- mutL (MON37_04430): DNA mismatch repair endonuclease MutL [K03572]
- uvrD (MON37_08700): DNA helicase II [K03657; EC 5.6.2.4]
- xseA (MON37_03700): exodeoxyribonuclease VII large subunit [K03601; EC 3.1.11.6]
- MON37_11910: exodeoxyribonuclease VII small subunit [K03602; EC 3.1.11.6]
- recJ (MON37_02730): single-stranded-DNA-specific exonuclease RecJ [K07462; EC 3.1.-.-]
- MON37_05310: single-stranded DNA-binding protein [K03111]
- dnaE (MON37_08655): DNA polymerase III subunit alpha [K02337; EC 2.7.7.7]
- dnaN (MON37_01585): DNA polymerase III subunit beta [K02338; EC 2.7.7.7]
- dnaX (MON37_08555): DNA polymerase III subunit gamma/tau [K02343; EC 2.7.7.7]
- holA (MON37_01610): DNA polymerase III subunit delta [K02340; EC 2.7.7.7]
- MON37_07325: DNA polymerase III subunit delta' [K02341; EC 2.7.7.7]
- dnaQ (MON37_06060): DNA polymerase III subunit epsilon [K02342; EC 2.7.7.7]
- MON37_07015: 3'-5' exonuclease [K02342; EC 2.7.7.7]
- MON37_04560: DNA polymerase III subunit chi [K02339; EC 2.7.7.7]
- ligA (MON37_02710): NAD-dependent DNA ligase LigA [K01972; EC 6.5.1.2]
- MON37_11930: DNA adenine methylase [K06223; EC 2.1.1.72]
